# Cobalamin transport and metabolism - Mycolicibacter terrae
KEGG pathway mter04980
Organism: Mycolicibacter terrae (Prokaryotes > Bacteria > Actinomycetota > Mycolicibacter)
The steps and any description are KEGG's general ones. This genome's genes are matched to them by orthology.
Class: Organismal Systems > Digestive system

Interactions and regulation (reference wiring, genes placed by orthology)
  Key: -> activation, -| inhibition, => induced expression, =| repressed expression, --- binding, -+- dissociation, ..> indirect effect, -/- lost interaction, ... state change.
  4434518_01235 [MMAB] -> Cob(II)alamin (binding/association)
  Cobamide coenzyme -> mutB/mutA
  Cobamide coenzyme --- 4434518_02141 [MMAA]/4434518_03489 [MMAA]
  4434518_02141 [MMAA]/4434518_03489 [MMAA] --- mutB/mutA

Genes
  4434518_01235: cobalamin adenosyltransferase [K00798; EC 2.5.1.17]
  4434518_02141: LAO/AO transport system kinase [K07588; EC 3.6.5.-]
  4434518_03489: transport system kinase [K07588; EC 3.6.5.-]
  mutB (4434518_02142): methylmalonyl-CoA mutase large subunit MutB [K01847; EC 5.4.99.2]
  mutA (4434518_02143): methylmalonyl-CoA mutase small subunit MutA [K01847; EC 5.4.99.2]
  metH (4434518_01721): 5-methyltetrahydrofolate--homocysteine methyltransferase [K00548; EC 2.1.1.13]
